Organism: Planktothrix rubescens CCAP 1459/22. Proteins placed by automatic annotation (unreviewed entries).

Member: apolipoprotein N-acyltransferase (EC 2.3.1.269). Genes: lnt (PLAN_70209, A0A6J7ZSE9)
  N-terminal S-1,2-diacyl-sn-glyceryl-L-cysteinyl-[lipoprotein] + a glycerophospholipid = N-acyl-S-1,2-diacyl-sn-glyceryl-L-cysteinyl-[lipoprotein] + a 2-acyl-sn-glycero-3-phospholipid + H(+) [RHEA:48228]

Pathway: lipoprotein biosynthesis (N-acyl transfer) (protein modification) in Planktothrix rubescens CCAP 1459/22.
